# Fyn
Organism: Rattus norvegicus (translated from human by orthology)
Identifier: Q62844
Protein name: Tyrosine-protein kinase Fyn

Regulation collected from pathway and interaction resources:
- Phosphorylation at Ser21 by Prkaca [SIGNOR; PMID 20658524]; Prkaca [HPRD, PhosphoNetworks, PhosphoSite, Reactome, SIGNOR, phosphoELM; PMID 20658524]
- Phosphorylation at Tyr28 by Fyn [SIGNOR; PMID 9425276]; Pdgfrb [SIGNOR; PMID 9425276]
- Phosphorylation at Tyr185 by Fyn [PhosphoSite]
- Phosphorylation at Tyr213 by Fyn [PhosphoSite]
- Phosphorylation at Tyr214 by Fyn [PhosphoSite]
- Dephosphorylation at Tyr420 by Ptpn2 [SIGNOR; PMID 22080863]; Ptprf [SIGNOR; PMID 12496362]; Ptpn5 [SIGNOR; PMID 11983687]
- Phosphorylation at Tyr420 by Fyn [HPRD, KEA, PhosphoSite, REACH, RLIMS-P, SIGNOR, phosphoELM; PMID 16497976, 1985196, 20058876, 20068231, 17192257, 18088087, 9425276, 22080863, 23967147, 26224309, 26441977, 27521342]; Fyn [SIGNOR; PMID 22080863, 9425276]; Ptpn5 [REACH, SIGNOR; PMID 11983687, 22840751]; Ptprf [SIGNOR; PMID 12496362]; Ptpn2 [SIGNOR; PMID 22080863]; A6JCB2 [KEA; PMID 1985196]; Axl [PhosphoSite]
- Phosphorylation at Tyr531 by Csk [HPRD, KEA, PhosphoSite, REACH, RLIMS-P, dbPTM, phosphoELM; PMID 18691976, 1985196, 10366594, 25720756, 9647655, 1533589, 1699196, 19369195]; Ptprc [KEA, NCI-PID, SIGNOR; PMID 1985196, 11909961, 1464315]; Ptpra [Reactome, SIGNOR; PMID 17507376, 9535845]; Ptprf [SIGNOR; PMID 12496362]